Pathway: Thiamine metabolism - Paraburkholderia pallida
KEGG pathway ppai00730
Organism: Paraburkholderia pallida (Prokaryotes > Bacteria > Betaproteobacteria > Paraburkholderia)
Derived from the reference map by orthology, which does not show that the pathway is active here.
Class: Metabolism > Metabolism of cofactors and vitamins

[Thiamine biosynthesis, prokaryotes, AIR (+ DXP/glycine) => TMP/TPP (module M00895, partly present)]
(1) Sulfur-carrier protein => Adenylyl-[sulfur-carrier protein]. Reaction R07459. No gene is listed for this step.
(2) Adenylyl-[sulfur-carrier protein] => Thiocarboxy-[sulfur-carrier protein]. Reaction R07461. No gene is listed for this step.
(3) New starting compound: Glycine => Iminoglycine. Glycine + Oxygen <=> Iminoglycine + Hydrogen peroxide (R07463, EC 1.4.3.19). Catalysed by glycine oxidase: E1956_04615.
(4) 1-Deoxy-D-xylulose 5-phosphate + Iminoglycine + Thiocarboxy-[sulfur-carrier protein] => 2-[(2R,5Z)-2-Carboxy-4-methylthiazol-5(2H)-ylidene]ethyl phosphate. 1-Deoxy-D-xylulose 5-phosphate + Iminoglycine + Thiocarboxy-[sulfur-carrier protein] <=> 2-[(2R,5Z)-2-Carboxy-4-methylthiazol-5(2H)-ylidene]ethyl phosphate + Sulfur-carrier protein + 2 H2O (R10247, EC 2.8.1.10). Catalysed by thiazole synthase: E1956_04625.
(5) 2-[(2R,5Z)-2-Carboxy-4-methylthiazol-5(2H)-ylidene]ethyl phosphate => 2-(2-Carboxy-4-methylthiazol-5-yl)ethyl phosphate. Reaction R09977. No gene is listed for this step.
(6) New starting compound: Aminoimidazole ribotide => 4-Amino-2-methyl-5-(phosphooxymethyl)pyrimidine. Aminoimidazole ribotide + S-Adenosyl-L-methionine <=> 4-Amino-2-methyl-5-(phosphooxymethyl)pyrimidine + 5'-Deoxyadenosine + L-Methionine + Formate + CO (R03472, EC 4.1.99.17). Catalysed by phosphomethylpyrimidine synthase: thiC (E1956_12545).
(7) 4-Amino-2-methyl-5-(phosphooxymethyl)pyrimidine => 4-Amino-5-hydroxymethyl-2-methylpyrimidine diphosphate. ATP + 4-Amino-2-methyl-5-(phosphooxymethyl)pyrimidine <=> ADP + 4-Amino-5-hydroxymethyl-2-methylpyrimidine diphosphate (R04509, EC 2.7.4.7). Catalysed by hydroxymethylpyrimidine/phosphomethylpyrimidine kinase: E1956_15175, thiD (E1956_11540).
(8) 4-Amino-5-hydroxymethyl-2-methylpyrimidine diphosphate + 2-(2-Carboxy-4-methylthiazol-5-yl)ethyl phosphate => Thiamin monophosphate. 4-Amino-5-hydroxymethyl-2-methylpyrimidine diphosphate + 2-(2-Carboxy-4-methylthiazol-5-yl)ethyl phosphate <=> Thiamin monophosphate + Diphosphate + CO2 (R10712, EC 2.5.1.3). Catalysed by thiamine-phosphate pyrophosphorylase: thiE (E1956_04630).
(9) Thiamin monophosphate => Thiamin diphosphate. ATP + Thiamin monophosphate <=> ADP + Thiamin diphosphate (R00617, EC 2.7.4.16). Catalysed by thiamine-monophosphate kinase: thiL (E1956_00880).

[Thiamine salvage pathway, HMP/HET => TMP (module M00899, partly present)]
(1) 5-(2-Hydroxyethyl)-4-methylthiazole => 4-Methyl-5-(2-phosphooxyethyl)thiazole. Reaction R04448. No gene is listed for this step.
(2) New starting compound: 4-Amino-5-hydroxymethyl-2-methylpyrimidine => 4-Amino-2-methyl-5-(phosphooxymethyl)pyrimidine. ATP + 4-Amino-5-hydroxymethyl-2-methylpyrimidine <=> ADP + 4-Amino-2-methyl-5-(phosphooxymethyl)pyrimidine (R03471, EC 2.7.1.49). Catalysed by hydroxymethylpyrimidine/phosphomethylpyrimidine kinase: E1956_15175, thiD.
(3) 4-Amino-2-methyl-5-(phosphooxymethyl)pyrimidine => 4-Amino-5-hydroxymethyl-2-methylpyrimidine diphosphate. Reaction R04509 (E1956_15175, thiD), as in step 7 of module M00895.
(4) 4-Amino-5-hydroxymethyl-2-methylpyrimidine diphosphate + 4-Methyl-5-(2-phosphooxyethyl)thiazole => Thiamin monophosphate. 4-Amino-5-hydroxymethyl-2-methylpyrimidine diphosphate + 4-Methyl-5-(2-phosphooxyethyl)thiazole <=> Diphosphate + Thiamin monophosphate (R03223, EC 2.5.1.3). Catalysed by thiamine-phosphate pyrophosphorylase: thiE.

[Further reactions]
- Thiamin monophosphate => Thiamine. Thiamin monophosphate + H2O <=> Thiamine + Orthophosphate (R02135, EC 3.1.3.100). Catalysed by ribosome biogenesis GTPase / thiamine phosphate phosphatase: rsgA (E1956_07570).
- Thiamin diphosphate => Thiamin monophosphate. Thiamin diphosphate + H2O <=> Thiamin monophosphate + Orthophosphate (R00615, EC 3.6.1.-). Catalysed by ribosome biogenesis GTPase / thiamine phosphate phosphatase: rsgA.
- Thiamin diphosphate => Thiamin triphosphate. Thiamin diphosphate + ADP <=> Thiamin triphosphate + AMP (R11319, EC 2.7.4.3). Catalysed by adenylate kinase: E1956_20690, E1956_06285.
- D-Glyceraldehyde 3-phosphate + Pyruvate => 1-Deoxy-D-xylulose 5-phosphate. Pyruvate + D-Glyceraldehyde 3-phosphate <=> 1-Deoxy-D-xylulose 5-phosphate + CO2 (R05636, EC 2.2.1.7). Catalysed by 1-deoxy-D-xylulose-5-phosphate synthase: E1956_15625.
- [Enzyme]-cysteine + L-Cysteine => [Enzyme]-S-sulfanylcysteine. [Enzyme]-cysteine + L-Cysteine <=> [Enzyme]-S-sulfanylcysteine + L-Alanine (R07460, EC 2.8.1.7). Catalysed by cysteine desulfurase: E1956_32255, E1956_36240, E1956_12075.
